Organism: Spelaeicoccus albus. Proteins placed by automatic annotation (unreviewed entries).

Member: glycerol-3-phosphate dehydrogenase [NAD(P)(+)] (EC 1.1.1.94); glycerol-3-phosphate dehydrogenase (NAD(+)) (EC 1.1.1.8). Genes: gpsA (BJY26_002024, A0A7Z0D2P5)
  sn-glycerol 3-phosphate + NAD(+) = dihydroxyacetone phosphate + NADH + H(+) [RHEA:11092]
  sn-glycerol 3-phosphate + NADP(+) = dihydroxyacetone phosphate + NADPH + H(+) [RHEA:11096]

Pathway: glycerophospholipid metabolism (membrane lipid metabolism) in Spelaeicoccus albus.
